Starch and sucrose metabolism - Chlamydia psittaci 6BC
KEGG pathway chb00500
Organism: Chlamydia psittaci 6BC (Prokaryotes > Bacteria > Chlamydiota > Chlamydia)
Derived from the reference map by orthology, which does not show that the pathway is active here.
Class: Metabolism > Carbohydrate metabolism

Glycogen biosynthesis, glucose-1P => glycogen/starch (module M00854, complete in this genome)
Step 1: D-Glucose 1-phosphate => UDP-glucose. Reaction R00289. No gene is listed for this step.
Step 2: UDP-glucose => Amylose. Reaction R00292. No gene is listed for this step.
Step 3: From the substrate of step 1: D-Glucose 1-phosphate => ADP-glucose. ATP + D-Glucose 1-phosphate <=> Diphosphate + ADP-glucose (R00948, EC 2.7.7.27). Catalysed by glucose-1-phosphate adenylyltransferase: glgC (G5O_0154).
Step 4: ADP-glucose => Amylose. ADP-glucose + Amylose <=> ADP + Amylose (R02421, EC 2.4.1.21). Catalysed by starch synthase: G5O_0861.
Step 5: Amylose <=> Starch (R02110, EC 2.4.1.18). Catalysed by 1,4-alpha-glucan branching enzyme: glgB (G5O_0299).

Further reactions
Starch => Maltodextrin. Starch + n H2O <=> (n+1) Maltodextrin (R11261, EC 3.2.1.68). Catalysed by isoamylase: G5O_0437.
Starch => D-Glucose 1-phosphate. Starch + Orthophosphate <=> Amylose + D-Glucose 1-phosphate (R02111, EC 2.4.1.1). Catalysed by glycogen phosphorylase: G5O_0511; 4-alpha-glucanotransferase: malQ (G5O_0492).
D-Glucose 6-phosphate <=> D-Fructose 6-phosphate (R00771, EC 5.3.1.9). Catalysed by glucose-6-phosphate isomerase: pgi (G5O_0771).
Maltose => D-Glucose + Amylose. Amylose + n D-Glucose <=> n Maltose (R05196, EC 2.4.1.25). Catalysed by 4-alpha-glucanotransferase: malQ.

Modules complete in this genome
Glycogen biosynthesis, glucose-1P => glycogen/starch (M00854)
